Organism: Zea mays
Source: MapMan bin assignment (MapMan store resource 537)

Genes assigned to this bin (1):
- LOC103643007 (protein ACCUMULATION AND REPLICATION OF CHLOROPLASTS 3)

MapMan bin: Cell division > plastid division > spatial regulation > assembly factor (ARC3)
Identifier: 13.5.2.4
Parent bin: Cell division > plastid division > spatial regulation
